PHAs Metabolism in Pseudorhodobacter ferrugineus DSM 5888
Subsystem of EMBL GEMs Pseudorhodobacter ferrugineus DSM 5888, a genome-scale metabolic model of Pseudorhodobacter ferrugineus DSM 5888. It holds 24 reactions and 2 genes.
The model file names no subsystems; reactions are grouped by the subsystem or pathway that their identifiers have in BiGG, VMH, KEGG or MetaCyc, so a group may be only a fragment of its pathway.

1. 3 Hydroxyacyl ACPCoA Transacylase
   (R)-3-Hydroxydecanoyl-[acyl-carrier protein] + Coenzyme A <=> Acyl carrier protein + (R)-Hydroxydecanoyl-CoA  (cytosol)

2. 3 Hydroxyacyl ACPCoA Transacylase
   (R)-3-Hydroxydodecanoyl-[acyl-carrier protein] + Coenzyme A <=> Acyl carrier protein + (R)-3-Hydroxydodecanoyl-CoA  (cytosol)

3. 3 Hydroxyacyl ACPCoA Transacylase
   (R)-3-Hydroxytetradecanoyl-[acyl-carrier protein] + Coenzyme A <=> Acyl carrier protein + (R)-3-hydroxytetradecanoyl-coa  (cytosol)

4. 3 Hydroxyacyl ACPCoA Transacylase
   (R)-3-Hydroxyhexanoyl-[acyl-carrier protein] + Coenzyme A <=> Acyl carrier protein + (R)-Hydroxyhexanoyl-CoA  (cytosol)

5. 3 Hydroxyacyl ACPCoA Transacylase
   (R)-3-Hydroxyoctanoyl-[acyl-carrier protein] + Coenzyme A <=> Acyl carrier protein + (R)-Hydroxyoctanoyl-CoA  (cytosol)

6. PHAPC80
   (R)-Hydroxyoctanoyl-CoA + Medium-chain length Polyhydroxyalkanoate growing. => Coenzyme A + C8:0-Medium-chain length Polyhydroxyalkanoate.  (cytosol)
   Genes: WP_022702937.1

7. DPHAPC80
   Coenzyme A + C8:0-Medium-chain length Polyhydroxyalkanoate. => (R)-Hydroxyoctanoyl-CoA + Medium-chain length Polyhydroxyalkanoate growing.  (cytosol)

8. 3R  3 Hydroxyacyl CoANADP oxidoreductase, EC 1.1.1.36
   3-Oxooctanoyl-CoA + H+ + Nicotinamide adenine dinucleotide phosphate - reduced <=> Nicotinamide adenine dinucleotide phosphate + (R)-Hydroxyoctanoyl-CoA  (cytosol)
   Genes: WP_022704730.1

9. PHAPC100
   (R)-Hydroxydecanoyl-CoA + Medium-chain length Polyhydroxyalkanoate growing. => Coenzyme A + C10:0-Medium-chain length Polyhydroxyalkanoate.  (cytosol)
   Genes: WP_022702937.1

10. DPHAPC100
   Coenzyme A + C10:0-Medium-chain length Polyhydroxyalkanoate. => (R)-Hydroxydecanoyl-CoA + Medium-chain length Polyhydroxyalkanoate growing.  (cytosol)

11. 3R  3 Hydroxyacyl CoANADP oxidoreductase, EC 1.1.1.36
   3-Oxodecanoyl-CoA + H+ + Nicotinamide adenine dinucleotide phosphate - reduced <=> Nicotinamide adenine dinucleotide phosphate + (R)-Hydroxydecanoyl-CoA  (cytosol)
   Genes: WP_022704730.1

12. PHAPC120
   (R)-3-Hydroxydodecanoyl-CoA + Medium-chain length Polyhydroxyalkanoate growing. => Coenzyme A + C12:0-Medium-chain length Polyhydroxyalkanoate.  (cytosol)
   Genes: WP_022702937.1

13. DPHAPC120
   Coenzyme A + C12:0-Medium-chain length Polyhydroxyalkanoate. => (R)-3-Hydroxydodecanoyl-CoA + Medium-chain length Polyhydroxyalkanoate growing.  (cytosol)

14. R  Hydroxyacyl CoANADP oxidoreductase
   3-Oxododecanoyl-CoA + H+ + Nicotinamide adenine dinucleotide phosphate - reduced <=> Nicotinamide adenine dinucleotide phosphate + (R)-3-Hydroxydodecanoyl-CoA  (cytosol)
   Genes: WP_022704730.1

15. PHAPC121
   (R)-Hydroxydodecanoyl-5-en-CoA + Medium-chain length Polyhydroxyalkanoate growing. => Coenzyme A + C12:1-Medium-chain length Polyhydroxyalkanoate.  (cytosol)
   Genes: WP_022702937.1

16. DPHAPC121
   Coenzyme A + C12:1-Medium-chain length Polyhydroxyalkanoate. => (R)-Hydroxydodecanoyl-5-en-CoA + Medium-chain length Polyhydroxyalkanoate growing.  (cytosol)

17. PHAPC140
   (R)-3-hydroxytetradecanoyl-coa + Medium-chain length Polyhydroxyalkanoate growing. => Coenzyme A + C14:0-Medium-chain length Polyhydroxyalkanoate.  (cytosol)
   Genes: WP_022702937.1

18. DPHAPC140
   Coenzyme A + C14:0-Medium-chain length Polyhydroxyalkanoate. => (R)-3-hydroxytetradecanoyl-coa + Medium-chain length Polyhydroxyalkanoate growing.  (cytosol)

19. 3R  3 Hydroxyacyl CoANADP oxidoreductase, EC 1.1.1.36
   3-Oxotetradecanoyl-CoA + H+ + Nicotinamide adenine dinucleotide phosphate - reduced <=> Nicotinamide adenine dinucleotide phosphate + (R)-3-hydroxytetradecanoyl-coa  (cytosol)
   Genes: WP_022704730.1

20. PHAPC141
   (R)-3-hydroxy-cis-myristol-7-eoyl-CoA + Medium-chain length Polyhydroxyalkanoate growing. => Coenzyme A + C14:1-Medium-chain length Polyhydroxyalkanoate.  (cytosol)
   Genes: WP_022702937.1

21. DPHAPC141
   Coenzyme A + C14:1-Medium-chain length Polyhydroxyalkanoate. => (R)-3-hydroxy-cis-myristol-7-eoyl-CoA + Medium-chain length Polyhydroxyalkanoate growing.  (cytosol)

22. PHAPC60
   (R)-Hydroxyhexanoyl-CoA + Medium-chain length Polyhydroxyalkanoate growing. => Coenzyme A + C6:0-Medium-chain length Polyhydroxyalkanoate  (cytosol)
   Genes: WP_022702937.1

23. DPHAPC60
   Coenzyme A + C6:0-Medium-chain length Polyhydroxyalkanoate => (R)-Hydroxyhexanoyl-CoA + Medium-chain length Polyhydroxyalkanoate growing.  (cytosol)

24. 3R  3 Hydroxyacyl CoANADP oxidoreductase, EC 1.1.1.36
   3-Oxohexanoyl-CoA + H+ + Nicotinamide adenine dinucleotide phosphate - reduced <=> Nicotinamide adenine dinucleotide phosphate + (R)-Hydroxyhexanoyl-CoA  (cytosol)
   Genes: WP_022704730.1